Reactions with no subsystem in Lactobacillus intestinalis ERR2221123
Subsystem of AGORA2 Lactobacillus intestinalis ERR2221123, a genome-scale metabolic model of Lactobacillus intestinalis ERR2221123, version 2.01. It holds 1 reaction.

1. bio1
   0.0030965 10-Formyltetrahydrofolate + 0.0030965 2-Demethylmenaquinone 8 + 0.0030965 5-Methyltetrahydrofolate + 0.0030965 acyl carrier protein + 0.025011 Peptidoglycan polymer (n subunits) + 0.0030965 Adenosylcobalamin + 0.42793 L-alanine + 0.0030965 S-Adenosyl-L-methionine + 0.2467 L-arginine + 0.20083 L-asparagine + 0.20083 L-aspartate + 40.1102 ATP + 0.0030965 calcium(2+) + 0.0030965 Chloride + 0.010648 cardiolipin (tetraoctadecanoyl, n-C18:0) + 0.010648 cardiolipin (14-methyl-hexadecanoyl, anteiso-C17) + 0.010648 cardiolipin (15-methyl-hexadecanoyl, iso-C17) + 0.0030965 CoA + 0.0030965 Co2+ + 0.084104 CTP + 0.0030965 Cu2+ + 0.076147 L-cysteine + 0.020681 dATP + 0.011365 dCTP + 0.011365 dGTP + DNA replication + 0.020681 dTTP + 0.0030965 FAD + 0.0030965 Fe2+ + 0.0030965 Fe3+ + 0.21909 L-glutamine + 0.21909 L-glutamate + 0.50987 Glycine + 0.001806 glycerol teichoic acid (n=45), linked, unsubstituted + 0.001806 glycerol teichoic acid (n=45), linked, D-ala substituted + 0.001806 glycerol teichoic acid (n=45), linked, glucose substituted + 0.0030965 Reduced glutathione + 0.13541 GTP + 35.5403 H2O + 0.079264 L-histidine + 0.2418 L-isoleucine + 0.0030965 potassium + 0.37539 L-leucine + 0.28544 L-lysine + 0.1278 L-methionine + 0.0030965 magnesium + 0.0030965 Mn2+ + 0.0030965 Menaquinone 8 + 0.0030965 NAD+ + 0.0030965 NADP+ + 0.010648 phosphatidylethanolamine (dioctadecanoyl, n-C18:0) + 0.010648 Phosphatidylethanolamine (14-methyl-hexadecanoyl, anteiso-C17) + 0.010648 Phosphatidylethanolamine (15-methyl-hexadecanoyl, iso-C17) + 0.010648 Phosphatidylglycerol (dioctadecanoyl, n-C18:0) + 0.010648 Phosphatidylglycerol (14-methyl-hexadecanoyl, anteiso-C17) + 0.010648 Phosphatidylglycerol (15-methyl-hexadecanoyl, iso-C17) + 0.15452 L-phenylalanine + 0.0030965 Protoheme + 0.18435 L-proline + Protein biosynthesis + 0.0030965 Putrescine + 0.0030965 Pyridoxal 5-phosphate + 0.0030965 Ubiquinone-8 + 0.0030965 Riboflavin + RNA transcription + 0.17946 L-serine + 0.0030965 Siroheme + 0.0030965 sulfate + 0.0030965 Spermidine + 0.001885 minor teichoic acid (acetylgalactosamine glucose phosphate, n=30) + 0.0030965 5,6,7,8-Tetrahydrofolate + 0.0030965 Thiamine diphosphate + 0.21107 L-threonine + 0.047202 L-tryptophan + 0.12068 L-tyrosine + 0.025011 Undecaprenyl diphosphate + 0.090832 UTP + 0.35223 L-valine + 0.0030965 Zinc → 0.025011 Peptidoglycan polymer (n-1 subunits) + 40 ADP + 0.0030965 apoprotein + Produced biomass + 0.0030965 Cobinamide + 0.0030965 5,6-Dimethylbenzimidazole + 40 H+ + 39.9969 phosphate + 0.48461 Diphosphate  (cytoplasm)